RNA biosynthesis > RNA polymerase III-dependent transcription > TFIIIf transcription factor heterodimer > small subunit
Vanilla planifolia, MapMan bin assignment (PLAZA 5.0)

Identifier: 15.4.6.1
Parent bin: RNA biosynthesis > RNA polymerase III-dependent transcription > TFIIIf transcription factor heterodimer

Genes assigned to this bin (2):
- HPP92_015988
- HPP92_026151
